Organism: Dielma fastidiosa. Proteins placed by automatic annotation (unreviewed entries).

Sub-pathway: thiamine phosphate from 4-amino-2-methyl-5-diphosphomethylpyrimidine and 4-methyl-5-(2-phosphoethyl)-thiazole
Step 1 of 1: thiamine phosphate synthase (EC 2.5.1.3). Genes: thiE (DES51_101345, A0A318KV86)
  2-[(2R,5Z)-2-carboxy-4-methylthiazol-5(2H)-ylidene]ethyl phosphate + 4-amino-2-methyl-5-(diphosphooxymethyl)pyrimidine + 2 H(+) = thiamine phosphate + CO2 + diphosphate [RHEA:47844]
  2-(2-carboxy-4-methylthiazol-5-yl)ethyl phosphate + 4-amino-2-methyl-5-(diphosphooxymethyl)pyrimidine + 2 H(+) = thiamine phosphate + CO2 + diphosphate [RHEA:47848]
  4-methyl-5-(2-phosphooxyethyl)-thiazole + 4-amino-2-methyl-5-(diphosphooxymethyl)pyrimidine + H(+) = thiamine phosphate + diphosphate [RHEA:22328]

Not placed at a step:
Member: tRNA uracil 4-sulfurtransferase (EC 2.8.1.4). Genes: thiI (DES51_11024, A0A318KNV1)
  [ThiI sulfur-carrier protein]-S-sulfanyl-L-cysteine + a uridine in tRNA + 2 reduced [2Fe-2S]-[ferredoxin] + ATP + H(+) = [ThiI sulfur-carrier protein]-L-cysteine + a 4-thiouridine in tRNA + 2 oxidized [2Fe-2S]-[ferredoxin] + AMP + diphosphate [RHEA:24176]
  [ThiS sulfur-carrier protein]-C-terminal Gly-Gly-AMP + S-sulfanyl-L-cysteinyl-[cysteine desulfurase] + AH2 = [ThiS sulfur-carrier protein]-C-terminal-Gly-aminoethanethioate + L-cysteinyl-[cysteine desulfurase] + A + AMP + 2 H(+) [RHEA:43340]
Member: aminopyrimidine aminohydrolase (EC 3.5.99.2). Genes: DES51_101347 (A0A318L8A6)
  4-amino-5-aminomethyl-2-methylpyrimidine + H2O = 4-amino-5-hydroxymethyl-2-methylpyrimidine + NH4(+) [RHEA:31799]
  thiamine + H2O = 5-(2-hydroxyethyl)-4-methylthiazole + 4-amino-5-hydroxymethyl-2-methylpyrimidine + H(+) [RHEA:17509]

Pathway: thiamine diphosphate biosynthesis (cofactor biosynthesis) in Dielma fastidiosa.
